Menaquinone biosynthesis in Tolumonas auensis DSM 9187

Genome GCF_000023065.1 (Gammaproteobacteria); 10 of 12 orthologous groups present.

- MenF, Isochorismate synthase (COG1169; EC 5.4.4.2): TOLA_RS02265 (WP_012728662.1, 439 aa)
  chorismate = isochorismate
- MenD, 2-succinyl-5-enolpyruvyl-6-hydroxy-3-cyclohexene-1-carboxylate synthase (COG1165; EC 2.2.1.9): TOLA_RS02260 (WP_012728661.1, 573 aa)
  isochorismate + 2-oxoglutarate + H(+) = 5-enolpyruvoyl-6-hydroxy-2-succinyl-cyclohex-3-ene-1-carboxylate + CO2
- MenH, 2-succinyl-6-hydroxy-2,4-cyclohexadiene-1-carboxylate synthase (COG0596; EC 4.2.99.20): TOLA_RS02255 (WP_012728660.1, 248 aa), TOLA_RS02655 (WP_012728741.1, 261 aa), TOLA_RS04415 (WP_012729087.1, 261 aa)
  5-enolpyruvoyl-6-hydroxy-2-succinyl-cyclohex-3-ene-1-carboxylate = (1R,6R)-6-hydroxy-2-succinyl-cyclohexa-2,4-diene-1-carboxylate + pyruvate
- MenC, O-succinylbenzoate synthase (COG1441; EC 4.2.1.113): TOLA_RS02245 (WP_012728658.1, 308 aa)
  (1R,6R)-6-hydroxy-2-succinyl-cyclohexa-2,4-diene-1-carboxylate = 2-succinylbenzoate + H2O
- MenE/FadK, O-succinylbenzoic acid-CoA ligase (COG0318; EC 6.2.1.26): TOLA_RS02240 (WP_012728657.1, 458 aa), TOLA_RS16255 (WP_015880208.1, 1156 aa)
  2-succinylbenzoate + ATP + CoA = 2-succinylbenzoyl-CoA + AMP + diphosphate
- MenB, 1,4-dihydroxy-2-naphthoyl-CoA synthase (COG0447; EC 4.1.3.36): TOLA_RS02250 (WP_012728659.1, 286 aa)
  2-succinylbenzoyl-CoA + H(+) = 1,4-dihydroxy-2-naphthoyl-CoA + H2O
- FadM, 1,4-dihydroxy-2-naphthoyl-CoA hydrolase (COG0824; EC 3.1.2.28): TOLA_RS13815 (WP_015879749.1, 137 aa)
  1,4-dihydroxy-2-naphthoyl-CoA + H2O = 1,4-dihydroxy-2-naphthoate + CoA + H(+)
- MenA, 1,4-dihydroxy-2-naphthoate polyprenyltransferase (COG1575; EC 2.5.1.74): TOLA_RS02270 (WP_245534223.1, 302 aa)
  an all-trans-polyprenyl diphosphate + 1,4-dihydroxy-2-naphthoate + H(+) = a 2-demethylmenaquinol + CO2 + diphosphate
- Add, 6-amino-6-deoxyfutalosine deaminase (COG1816; EC 3.5.4.40): TOLA_RS11205 (WP_015879274.1, 331 aa)
  6-amino-6-deoxyfutalosine + H2O + H(+) = futalosine + NH4(+)
- MtnN, Futalosine hydrolase (COG0775; EC 3.2.2.26): TOLA_RS03180 (WP_012728843.1, 230 aa)
  futalosine + H2O = dehypoxanthine futalosine + hypoxanthine
Not found in this genome: MqnA (COG1427), MqnD (COG2107)
